Pathway: Starch and sucrose metabolism - Sinomonas puerhi
KEGG pathway spue00500
Organism: Sinomonas puerhi (Prokaryotes > Bacteria > Actinomycetota > Sinomonas)
Projected from a reference pathway through KEGG orthologs, so not all of it need apply to this organism.
Class: Metabolism > Carbohydrate metabolism

## Glycogen degradation, glycogen => glucose-6P (module M00855, complete in this genome)
Step 1: Starch => D-Glucose 1-phosphate. Starch + Orthophosphate <=> Amylose + D-Glucose 1-phosphate (R02111, EC 2.4.1.1). Catalysed by glycogen phosphorylase: glgP (AB5L97_03805); 4-alpha-glucanotransferase: malQ (AB5L97_17535); glycogen debranching enzyme: glgX (AB5L97_03790).
Step 2: D-Glucose 1-phosphate <=> D-Glucose 6-phosphate (R08639, EC 5.4.2.2). Catalysed by phosphoglucomutase: pgm (AB5L97_01125).

## Trehalose biosynthesis, D-glucose-1P => trehalose (module M00565, partly present)
Step 1: D-Glucose 1-phosphate => ADP-glucose. ATP + D-Glucose 1-phosphate <=> Diphosphate + ADP-glucose (R00948, EC 2.7.7.27). Catalysed by glucose-1-phosphate adenylyltransferase: glgC (AB5L97_09365).
Step 2: ADP-glucose => Amylose. Reaction R02421. No gene is listed for this step.
Step 3: Amylose <=> Starch (R02110, EC 2.4.1.18). Catalysed by 1,4-alpha-glucan branching enzyme: glgB (AB5L97_03820).
Step 4: Starch => Maltodextrin. Starch + n H2O <=> (n+1) Maltodextrin (R11261, EC 3.2.1.68). Catalysed by isoamylase: glgX (AB5L97_13370), glgX (AB5L97_13385), glgX (AB5L97_17120).
Step 5: Maltodextrin <=> 1-alpha-D-[(1->4)-alpha-D-Glucosyl](n-1)-alpha-D-glucopyranoside (R01824, EC 5.4.99.15). Catalysed by (1->4)-alpha-D-glucan 1-alpha-D-glucosylmutase: treY (AB5L97_13365).
Step 6: 1-alpha-D-[(1->4)-alpha-D-Glucosyl](n-1)-alpha-D-glucopyranoside => alpha,alpha-Trehalose. 1-alpha-D-[(1->4)-alpha-D-Glucosyl](n-1)-alpha-D-glucopyranoside + H2O <=> alpha,alpha-Trehalose + Maltodextrin (R11256, EC 3.2.1.141). Catalysed by maltooligosyltrehalose trehalohydrolase: treZ (AB5L97_13360).

## Further reactions
D-Glucose 1-phosphate => UDP-glucose. UTP + D-Glucose 1-phosphate <=> Diphosphate + UDP-glucose (R00289, EC 2.7.7.9). Catalysed by UTP--glucose-1-phosphate uridylyltransferase: galU (AB5L97_12125), galU (AB5L97_13130).
D-Glucose => D-Glucose 6-phosphate. ATP + D-Glucose <=> ADP + D-Glucose 6-phosphate (R00299, EC 2.7.1.2). Catalysed by glucokinase: AB5L97_03370, AB5L97_08150.
D-Glucose 6-phosphate <=> D-Fructose 6-phosphate (R00771, EC 5.3.1.9). Catalysed by glucose-6-phosphate isomerase: AB5L97_09140.
UDP-glucose + D-Glucose 6-phosphate => alpha,alpha'-Trehalose 6-phosphate. UDP-glucose + alpha-D-Glucose 6-phosphate <=> UDP + alpha,alpha'-Trehalose 6-phosphate (R02737, EC 2.4.1.15). Catalysed by trehalose 6-phosphate synthase: AB5L97_03895.
alpha,alpha'-Trehalose 6-phosphate => alpha,alpha-Trehalose. alpha,alpha'-Trehalose 6-phosphate + H2O <=> alpha,alpha-Trehalose + Orthophosphate (R02778, EC 3.1.3.12). Catalysed by trehalose 6-phosphate phosphatase: otsB (AB5L97_03890).
alpha,alpha-Trehalose => alpha,alpha'-Trehalose 6-phosphate. alpha,alpha-Trehalose + Protein N(pi)-phospho-L-histidine <=> alpha,alpha'-Trehalose 6-phosphate + Protein histidine (R02780, EC 2.7.1.201). Catalysed by sugar PTS system EIIA component: AB5L97_05260.
D-Glucose 1-phosphate + ADP-glucose => alpha-Maltose 1-phosphate. ADP-glucose + D-Glucose 1-phosphate <=> ADP + alpha-Maltose 1-phosphate (R11530, EC 2.4.1.342). Catalysed by alpha-maltose-1-phosphate synthase: glgA (AB5L97_09370).
alpha-Maltose 1-phosphate => Amylose. alpha-Maltose 1-phosphate + Amylose(n) <=> Orthophosphate + Amylose(n+2) (R09994, EC 2.4.99.16). Catalysed by starch synthase (maltosyl-transferring): AB5L97_03810.
Cellobiose => D-Glucose. Cellobiose + H2O <=> 2 D-Glucose (R00306, EC 3.2.1.21). Catalysed by beta-glucosidase: AB5L97_13865.
Cellodextrin => Cellobiose + D-Glucose. Cellodextrin + (n-2) H2O <=> (n-2) D-Glucose + Cellobiose (R02887, EC 3.2.1.21). Catalysed by beta-glucosidase: AB5L97_13865.
Starch <=> Dextrin + Maltose (R02112, EC 3.2.1.1). Catalysed by maltose alpha-D-glucosyltransferase / alpha-amylase: treS (AB5L97_03815).
Maltose => D-Glucose. Maltose + H2O <=> 2 D-Glucose (R00028, EC 3.2.1.20). Catalysed by alpha-glucosidase: AB5L97_03850, AB5L97_03870, AB5L97_14205.
Maltose <=> alpha,alpha-Trehalose (R01557, EC 5.4.99.16). Catalysed by maltose alpha-D-glucosyltransferase / alpha-amylase: treS.
Maltose => Maltose 6'-phosphate. Protein N(pi)-phospho-L-histidine + Maltose <=> Protein histidine + Maltose 6'-phosphate (R04111, EC 2.7.1.208). Catalysed by sugar PTS system EIIA component: AB5L97_05260.
Maltose => D-Glucose + Amylose. Amylose + n D-Glucose <=> n Maltose (R05196, EC 2.4.1.25). Catalysed by 4-alpha-glucanotransferase: malQ.
Dextrin => D-Glucose. Dextrin + H2O <=> D-Glucose + Dextrin (R01791, EC 3.2.1.10). Catalysed by oligo-1,6-glucosidase: AB5L97_05380.
Maltodextrin => Maltose. Maltodextrin + H2O <=> Maltose (R11262, EC 3.2.1.1). Catalysed by maltose alpha-D-glucosyltransferase / alpha-amylase: treS.
Sucrose => D-Glucose + D-Fructose. Sucrose + H2O <=> D-Fructose + D-Glucose (R00801, EC 3.2.1.10, 3.2.1.20, 3.2.1.26). Catalysed by oligo-1,6-glucosidase: AB5L97_05380; alpha-glucosidase: AB5L97_03850, AB5L97_03870, AB5L97_14205; beta-fructofuranosidase: AB5L97_14705.
D-Fructose => D-Fructose 6-phosphate. ATP + D-Fructose <=> ADP + D-Fructose 6-phosphate (R00760, EC 2.7.1.4). Catalysed by fructokinase: AB5L97_00950.
Sucrose 6-phosphate => D-Fructose + D-Glucose 6-phosphate. Sucrose 6-phosphate + H2O <=> D-Fructose + D-Glucose 6-phosphate (R03921, EC 3.2.1.26). Catalysed by beta-fructofuranosidase: AB5L97_14705.
Sucrose => D-Fructose + Amylose. Sucrose + Amylose <=> D-Fructose + Amylose (R01823, EC 2.4.1.4). Catalysed by amylosucrase: AB5L97_04205.
Isomaltose => D-Glucose. Isomaltose + H2O <=> alpha-D-Glucose + D-Glucose (R01718, EC 3.2.1.10). Catalysed by oligo-1,6-glucosidase: AB5L97_05380.
beta-D-Glucoside => D-Glucose. beta-D-Glucoside + H2O <=> D-Glucose + ROH (R03527, EC 3.2.1.21). Catalysed by beta-glucosidase: AB5L97_13865.

## Modules complete in this genome
Glycogen degradation, glycogen => glucose-6P (M00855)
